# Xylene degradation - Rhodococcus jostii
KEGG pathway rha00622
Organism: Rhodococcus jostii (Prokaryotes > Bacteria > Actinomycetota > Rhodococcus)
Derived from the reference map by orthology, which does not show that the pathway is active here.
Class: Metabolism > Xenobiotics biodegradation and metabolism

## Catechol meta-cleavage, catechol => acetyl-CoA / 4-methylcatechol => propanoyl-CoA (module M00569, complete in this genome)
Step 1: Catechol => 2-Hydroxymuconate semialdehyde. Catechol + Oxygen <=> 2-Hydroxymuconate semialdehyde (R00816, EC 1.13.11.2). Catalysed by catechol 2,3-dioxygenase: RHA1_ro08079.
Step 2: 2-Hydroxymuconate semialdehyde => 2-Hydroxymuconate. 2-Hydroxymuconate semialdehyde + NAD+ + H2O <=> 2-Hydroxymuconate + NADH + H+ (R02762, EC 1.2.1.85). Catalysed by aminomuconate-semialdehyde/2-hydroxymuconate-6-semialdehyde dehydrogenase: RHA1_ro03868.
Step 3: 2-Hydroxymuconate <=> gamma-Oxalocrotonate (R03966, EC 5.3.2.6). Catalysed by 4-oxalocrotonate tautomerase: RHA1_ro03879, RHA1_ro01020, RHA1_ro08924.
Step 4: gamma-Oxalocrotonate => 2-Hydroxy-2,4-pentadienoate. gamma-Oxalocrotonate <=> 2-Hydroxy-2,4-pentadienoate + CO2 (R02602, EC 4.1.1.77). Catalysed by 2-oxo-3-hexenedioate decarboxylase: RHA1_ro03880.
Alternative to steps 2-4: 2-Hydroxymuconate semialdehyde => 2-Hydroxy-2,4-pentadienoate. 2-Hydroxy-2,4-pentadienoate + Formate <=> 2-Hydroxymuconate semialdehyde + H2O (R02604, EC 3.7.1.9). Catalysed by 2-hydroxymuconate-semialdehyde hydrolase: RHA1_ro08081.
Step 5: 2-Hydroxy-2,4-pentadienoate => 4-Hydroxy-2-oxopentanoate. 2-Hydroxy-2,4-pentadienoate + H2O <=> 4-Hydroxy-2-oxopentanoate (R02601, EC 4.2.1.80). Catalysed by 2-keto-4-pentenoate hydratase: RHA1_ro00517, bphE4 (RHA1_ro10117), RHA1_ro03881, bphE3 (RHA1_ro08085), hsaE (RHA1_ro04533), RHA1_ro05799.
Step 6: 4-Hydroxy-2-oxopentanoate => Pyruvate + Acetaldehyde. Acetaldehyde + Pyruvate <=> 4-Hydroxy-2-oxopentanoate (R00750, EC 4.1.3.39). Catalysed by 4-hydroxy 2-oxovalerate aldolase: bphF4 (RHA1_ro10112), bphF3 (RHA1_ro08083), RHA1_ro00515, hsaF (RHA1_ro04535), RHA1_ro05801, RHA1_ro03867, bphF1 (RHA1_ro09019).
Step 7: Acetaldehyde <=> Acetyl-CoA. Acetaldehyde + CoA + NAD+ <=> Acetyl-CoA + NADH + H+ (R00228, EC 1.2.1.10). Catalysed by acetaldehyde dehydrogenase: RHA1_ro00516, hsaG (RHA1_ro04534), bphG3 (RHA1_ro08084), RHA1_ro05800, RHA1_ro03866, bphG4 (RHA1_ro10116), bphG1 (RHA1_ro09018).
Step 8: New starting compound: 4-Methylcatechol => 2-Hydroxy-5-methyl-cis,cis-muconic semialdehyde. 4-Methylcatechol + Oxygen <=> 2-Hydroxy-5-methyl-cis,cis-muconic semialdehyde (R05295, EC 1.13.11.2). Catalysed by catechol 2,3-dioxygenase: RHA1_ro08079.
Step 9: 2-Hydroxy-5-methyl-cis,cis-muconic semialdehyde => 2-Hydroxy-5-methyl-cis,cis-muconate. 2-Hydroxy-5-methyl-cis,cis-muconic semialdehyde + NAD+ + H2O <=> 2-Hydroxy-5-methyl-cis,cis-muconate + NADH + H+ (R05353, EC 1.2.1.85). Catalysed by aminomuconate-semialdehyde/2-hydroxymuconate-6-semialdehyde dehydrogenase: RHA1_ro03868.
Step 10: 2-Hydroxy-5-methyl-cis,cis-muconate <=> 2-Oxo-5-methyl-cis-muconate (R05389, EC 5.3.2.6). Catalysed by 4-oxalocrotonate tautomerase: RHA1_ro03879, RHA1_ro01020, RHA1_ro08924.
Step 11: 2-Oxo-5-methyl-cis-muconate => 2-Hydroxy-cis-hex-2,4-dienoate. 2-Oxo-5-methyl-cis-muconate <=> 2-Hydroxy-cis-hex-2,4-dienoate + CO2 (R05374, EC 4.1.1.77). Catalysed by 2-oxo-3-hexenedioate decarboxylase: RHA1_ro03880.
Alternative to steps 9-11: 2-Hydroxy-5-methyl-cis,cis-muconic semialdehyde => 2-Hydroxy-cis-hex-2,4-dienoate. 2-Hydroxy-5-methyl-cis,cis-muconic semialdehyde + H2O <=> Formate + 2-Hydroxy-cis-hex-2,4-dienoate (R05865, EC 3.7.1.9). Catalysed by 2-hydroxymuconate-semialdehyde hydrolase: RHA1_ro08081.
Step 12: 2-Hydroxy-cis-hex-2,4-dienoate => 4-Hydroxy-2-oxohexanoic acid. Reaction R05864. No gene is listed for this step.
Step 13: 4-Hydroxy-2-oxohexanoic acid => Pyruvate + Propanal. Reaction R05298. No gene is listed for this step.
Step 14: Propanal <=> Propanoyl-CoA. Reaction R09097. No gene is listed for this step.

## Benzoate degradation, benzoate => catechol / methylbenzoate => methylcatechol (module M00551, complete in this genome)
Step 1: Benzoate => (1R,6S)-1,6-Dihydroxycyclohexa-2,4-diene-1-carboxylate. Benzoate + NADH + H+ + Oxygen <=> (1R,6S)-1,6-Dihydroxycyclohexa-2,4-diene-1-carboxylate + NAD+ (R05621, EC 1.14.12.10). Catalysed by benzoate/toluate 1,2-dioxygenase subunit alpha: benA (RHA1_ro02384); benzoate/toluate 1,2-dioxygenase subunit beta: benB (RHA1_ro02385); benzoate/toluate 1,2-dioxygenase reductase component: benC (RHA1_ro02386).
Step 2: (1R,6S)-1,6-Dihydroxycyclohexa-2,4-diene-1-carboxylate => Catechol. (1R,6S)-1,6-Dihydroxycyclohexa-2,4-diene-1-carboxylate + NAD+ <=> Catechol + NADH + CO2 + H+ (R00813, EC 1.3.1.25). Catalysed by dihydroxycyclohexadiene carboxylate dehydrogenase: benD (RHA1_ro02387).
Step 3: New starting compound: Toluate => cis-1,2-Dihydroxy-4-methylcyclohexa-3,5-diene-1-carboxylate. Toluate + Oxygen + NADH + H+ <=> cis-1,2-Dihydroxy-4-methylcyclohexa-3,5-diene-1-carboxylate + NAD+ (R05290, EC 1.14.12.-). Catalysed by benzoate/toluate 1,2-dioxygenase subunit alpha: benA; benzoate/toluate 1,2-dioxygenase subunit beta: benB; benzoate/toluate 1,2-dioxygenase reductase component: benC.
Step 4: cis-1,2-Dihydroxy-4-methylcyclohexa-3,5-diene-1-carboxylate => 4-Methylcatechol. cis-1,2-Dihydroxy-4-methylcyclohexa-3,5-diene-1-carboxylate + NAD+ <=> 4-Methylcatechol + CO2 + NADH + H+ (R05292, EC 1.3.1.67). Catalysed by dihydroxycyclohexadiene carboxylate dehydrogenase: benD.
Step 5: New starting compound: o-Toluate => 1,2-Dihydroxy-6-methylcyclohexa-3,5-dienecarboxylate. o-Toluate + Oxygen + NADH + H+ <=> 1,2-Dihydroxy-6-methylcyclohexa-3,5-dienecarboxylate + NAD+ (R05428, EC 1.14.12.-). Catalysed by benzoate/toluate 1,2-dioxygenase subunit alpha: benA; benzoate/toluate 1,2-dioxygenase subunit beta: benB; benzoate/toluate 1,2-dioxygenase reductase component: benC.
Step 6: 1,2-Dihydroxy-6-methylcyclohexa-3,5-dienecarboxylate => 2,3-Dihydroxytoluene. 1,2-Dihydroxy-6-methylcyclohexa-3,5-dienecarboxylate + NAD+ <=> 2,3-Dihydroxytoluene + NADH + CO2 + H+ (R05314, EC 1.3.1.68). Catalysed by dihydroxycyclohexadiene carboxylate dehydrogenase: benD.
Step 7: New starting compound: m-Methylbenzoate => 1,6-Dihydroxy-5-methylcyclohexa-2,4-dienecarboxylate. m-Methylbenzoate + NADH + Oxygen + H+ <=> 1,6-Dihydroxy-5-methylcyclohexa-2,4-dienecarboxylate + NAD+ (R05665, EC 1.14.12.-). Catalysed by benzoate/toluate 1,2-dioxygenase subunit alpha: benA; benzoate/toluate 1,2-dioxygenase subunit beta: benB; benzoate/toluate 1,2-dioxygenase reductase component: benC.
Step 8: 1,6-Dihydroxy-5-methylcyclohexa-2,4-dienecarboxylate => 2,3-Dihydroxytoluene. 1,6-Dihydroxy-5-methylcyclohexa-2,4-dienecarboxylate + NAD+ <=> 2,3-Dihydroxytoluene + CO2 + NADH + H+ (R05309, EC 1.3.1.-). Catalysed by dihydroxycyclohexadiene carboxylate dehydrogenase: benD.

## Xylene degradation, xylene => methylbenzoate (module M00537, partly present)
Step 1: p-Xylene => 4-Methylbenzyl alcohol. Reaction R05288. No gene is listed for this step.
Step 2: 4-Methylbenzyl alcohol => p-Tolualdehyde. 4-Methylbenzyl alcohol + NAD+ <=> p-Tolualdehyde + NADH + H+ (R05282, EC 1.1.1.90). Catalysed by aryl-alcohol dehydrogenase: RHA1_ro02648, RHA1_ro02661, xylB (RHA1_ro03285), RHA1_ro04873.
Step 3: p-Tolualdehyde => Toluate. p-Tolualdehyde + NADP+ + H2O <=> Toluate + NADPH + H+ (R05289, EC 1.2.1.28). Catalysed by benzaldehyde dehydrogenase (NAD): mdlD (RHA1_ro02797), RHA1_ro02986.
Step 4: New starting compound: o-Xylene => 2-Methylbenzyl alcohol. Reaction R05442. No gene is listed for this step.
Step 5: 2-Methylbenzyl alcohol => 2-Methylbenzaldehyde. 2-Methylbenzyl alcohol + NAD+ <=> 2-Methylbenzaldehyde + NADH + H+ (R05348, EC 1.1.1.90). Catalysed by aryl-alcohol dehydrogenase: RHA1_ro02648, RHA1_ro02661, xylB, RHA1_ro04873.
Step 6: 2-Methylbenzaldehyde => o-Toluate. 2-Methylbenzaldehyde + NADP+ + H2O <=> o-Toluate + NADPH + H+ (R05663, EC 1.2.1.28). Catalysed by benzaldehyde dehydrogenase (NAD): mdlD, RHA1_ro02986.
Step 7: New starting compound: m-Xylene => 3-Methylbenzyl alcohol. Reaction R05443. No gene is listed for this step.
Step 8: 3-Methylbenzyl alcohol => 3-Methylbenzaldehyde. 3-Methylbenzyl alcohol + NAD+ <=> 3-Methylbenzaldehyde + NADH + H+ (R05347, EC 1.1.1.90). Catalysed by aryl-alcohol dehydrogenase: RHA1_ro02648, RHA1_ro02661, xylB, RHA1_ro04873.
Step 9: 3-Methylbenzaldehyde => m-Methylbenzoate. 3-Methylbenzaldehyde + NADP+ + H2O <=> m-Methylbenzoate + NADPH + H+ (R05664, EC 1.2.1.28). Catalysed by benzaldehyde dehydrogenase (NAD): mdlD, RHA1_ro02986.

## Further reactions
Toluate => cis-1,2-Dihydroxy-4-methylcyclohexa-3,5-diene-1-carboxylate. Toluate + Oxygen + NADPH + H+ <=> cis-1,2-Dihydroxy-4-methylcyclohexa-3,5-diene-1-carboxylate + NADP+ (R05291, EC 1.14.12.-). Catalysed by benzoate/toluate 1,2-dioxygenase subunit alpha: benA; benzoate/toluate 1,2-dioxygenase subunit beta: benB; benzoate/toluate 1,2-dioxygenase reductase component: benC.
cis-1,2-Dihydroxy-4-methylcyclohexa-3,5-diene-1-carboxylate => 4-Methylcatechol. cis-1,2-Dihydroxy-4-methylcyclohexa-3,5-diene-1-carboxylate + NADP+ <=> 4-Methylcatechol + CO2 + NADPH + H+ (R05293, EC 1.3.1.67). Catalysed by dihydroxycyclohexadiene carboxylate dehydrogenase: benD.
2,3-Dihydroxytoluene => 2-Hydroxy-6-keto-2,4-heptadienoate. 2,3-Dihydroxytoluene + Oxygen <=> 2-Hydroxy-6-keto-2,4-heptadienoate (R04089, EC 1.13.11.2). Catalysed by catechol 2,3-dioxygenase: RHA1_ro08079.

## Compounds on the reference map, across all species
Pyruvate; Acetyl-CoA; Acetaldehyde; Propanoyl-CoA; Propanal; 2-Hydroxy-2,4-pentadienoate; Toluate; 2,3-Dihydroxytoluene; 4-Hydroxy-2-oxopentanoate; 2-Hydroxy-6-keto-2,4-heptadienoate; p-Cymene; p-Cumic alcohol; 4-Isopropylbenzaldehyde; p-Cumate; cis-2,3-Dihydroxy-2,3-dihydro-p-cumate; 2,3-Dihydroxy-p-cumate; 2-Hydroxy-3-carboxy-6-oxo-7-methylocta-2,4-dienoate; 2-Hydroxy-6-oxo-7-methylocta-2,4-dienoate; 1,6-Dihydroxy-5-methylcyclohexa-2,4-dienecarboxylate; cis-1,2-Dihydroxy-4-methylcyclohexa-3,5-diene-1-carboxylate; 4-Methylcatechol; 1,2-Dihydroxy-6-methylcyclohexa-3,5-dienecarboxylate; p-Xylene; 4-Methylbenzyl alcohol; p-Tolualdehyde; 2-Hydroxy-5-methyl-cis,cis-muconic semialdehyde; 4-Hydroxy-2-oxohexanoic acid; m-Xylene; 3-Methylbenzaldehyde; m-Methylbenzoate; o-Xylene; 2-Methylbenzyl alcohol; 2-Methylbenzaldehyde; o-Toluate; 3-Methylbenzyl alcohol; 2-Hydroxy-5-methyl-cis,cis-muconate; 2-Oxo-5-methyl-cis-muconate; 2-Hydroxy-cis-hex-2,4-dienoate

## Modules complete in this genome
Benzoate degradation, benzoate => catechol / methylbenzoate => methylcatechol (M00551)
Catechol meta-cleavage, catechol => acetyl-CoA / 4-methylcatechol => propanoyl-CoA (M00569)

## Related pathways
Glycolysis / Gluconeogenesis; Citrate cycle (TCA cycle); Toluene degradation; Propanoate metabolism
